Protein neddylation in Plasmodium gonderi

Class: Protein modification. Proteins placed by automatic annotation (unreviewed entries).

Other members. Genes: PGO_051470 (A0A1Y1JEU1)
